A KEGG organism pathway
Organism: Halalkalicoccus jeotgali (Prokaryotes > Archaea > Methanobacteriota > Halalkalicoccus)
Derived from the reference map by orthology, which does not show that the pathway is active here.

## Genes
- HacjB3_00285: transcription initiation factor TFB [K03124]
- HacjB3_09280: Transcription factor TFIIB cyclin-related protein [K03124]
- HacjB3_13185: Transcription factor TFIIB cyclin-related protein [K03124]
- HacjB3_14120: transcription initiation factor TFB [K03124]
- HacjB3_17813: Transcription factor TFIIB cyclin-related protein [K03124]
- HacjB3_17833: Transcription factor TFIIB cyclin-related protein [K03124]
- HacjB3_18813: transcription initiation factor IIB [K03124]
- HacjB3_02110: TATA-box binding family protein [K03120]
- HacjB3_11315: Transcription factor TFIIE, alpha subunit [K03136]
- HacjB3_04705: type III restriction protein res subunit [K10843; EC 5.6.2.4]
- HacjB3_01015: DEAD_2 domain protein [K10844; EC 5.6.2.3]
- HacjB3_10045: helicase [K10844; EC 5.6.2.3]

Name of this pathway: Basal transcription factors - Halalkalicoccus jeotgali
KEGG pathway hje03022
Class: Genetic Information Processing > Transcription
